Regulon: glysoja_013970 targets (part 2 of 2)
Species: Glycine soja
Database: PlantRegMap
Method: promoter scan with the factor's binding motif, no further support

Genes with the motif in their promoter, continued:
glysoja_033994, glysoja_003075, glysoja_036794, glysoja_036573, glysoja_005651, glysoja_000319, glysoja_009743, glysoja_027749, glysoja_042190, glysoja_027304, glysoja_044550, glysoja_037333, glysoja_007516, glysoja_005884, glysoja_018604, glysoja_034855, glysoja_030766, glysoja_034716, glysoja_026131, glysoja_031704, glysoja_020159, glysoja_041500, glysoja_021371, glysoja_031476, glysoja_037654,
glysoja_012035, glysoja_026587, glysoja_041683, glysoja_034162, glysoja_000195, glysoja_017787, glysoja_029900, glysoja_002925, glysoja_006496, glysoja_027103, glysoja_039918, glysoja_033114, glysoja_011070, glysoja_032503, glysoja_044016, glysoja_037539, glysoja_025267, glysoja_001720, glysoja_048022, glysoja_022837, glysoja_000893, glysoja_048050, glysoja_001836, glysoja_011484, glysoja_037719,
glysoja_018928, glysoja_000714, glysoja_047231, glysoja_001069, glysoja_034980, glysoja_020992, glysoja_048955, glysoja_043069, glysoja_027770, glysoja_006993, glysoja_034683, glysoja_004510, glysoja_028420, glysoja_043121, glysoja_046121, glysoja_025630, glysoja_029880, glysoja_038781, glysoja_031469, glysoja_040056, glysoja_044433, glysoja_034466, glysoja_039437, glysoja_000887, glysoja_032065,
glysoja_042715, glysoja_049020, glysoja_046974, glysoja_011791, glysoja_020311, glysoja_049735, glysoja_032665, glysoja_010375, glysoja_040582, glysoja_045043, glysoja_006977, glysoja_022443, glysoja_023739, glysoja_036546, glysoja_029601, glysoja_042427, glysoja_011539, glysoja_002241, glysoja_041291, glysoja_030132, glysoja_027381, glysoja_036478, glysoja_024018, glysoja_025442, glysoja_001415,
glysoja_012578, glysoja_011219, glysoja_047720, glysoja_043830, glysoja_037471, glysoja_012836, glysoja_042383, glysoja_028965, glysoja_034626, glysoja_042898, glysoja_009402, glysoja_048484, glysoja_034957, glysoja_005132, glysoja_000128, glysoja_024558, glysoja_016629, glysoja_017654, glysoja_011919, glysoja_023858, glysoja_003616, glysoja_028310, glysoja_043881, glysoja_029919, glysoja_011990,
glysoja_012435, glysoja_045717, glysoja_002350, glysoja_019728, glysoja_037680, glysoja_017629, glysoja_036617, glysoja_015790, glysoja_041132, glysoja_048355, glysoja_002838, glysoja_034709, glysoja_004938, glysoja_036486, glysoja_038131, glysoja_036200, glysoja_019257, glysoja_036850, glysoja_043713, glysoja_022725, glysoja_050240, glysoja_031291, glysoja_033282, glysoja_017322, glysoja_012810,
glysoja_010015, glysoja_014847, glysoja_014242, glysoja_036684, glysoja_002277, glysoja_020405, glysoja_006560, glysoja_022084, glysoja_024768, glysoja_043782, glysoja_011570, glysoja_019549, glysoja_005603, glysoja_044854, glysoja_016701, glysoja_024757, glysoja_007649, glysoja_000842, glysoja_043802, glysoja_006919, glysoja_046591, glysoja_017713, glysoja_021949, glysoja_011304, glysoja_013056,
glysoja_002135, glysoja_009849, glysoja_004010, glysoja_017999, glysoja_029704, glysoja_003661, glysoja_019263, glysoja_041384, glysoja_043979, glysoja_044697, glysoja_044442, glysoja_039217, glysoja_012779, glysoja_007766, glysoja_027351, glysoja_025172, glysoja_030047, glysoja_043945, glysoja_026576, glysoja_005814, glysoja_035760, glysoja_028448, glysoja_008381, glysoja_020338, glysoja_013811,
glysoja_016633, glysoja_021927, glysoja_025421, glysoja_026146, glysoja_041627, glysoja_017716, glysoja_026728, glysoja_047106, glysoja_021828, glysoja_022627, glysoja_010741, glysoja_023972, glysoja_032490, glysoja_046039, glysoja_036198, glysoja_003200, glysoja_007449, glysoja_031622, glysoja_003123, glysoja_045268, glysoja_040603, glysoja_007774, glysoja_043875, glysoja_030779, glysoja_010988,
glysoja_018779, glysoja_040162, glysoja_045157, glysoja_041575, glysoja_033560, glysoja_003016, glysoja_029172, glysoja_041272, glysoja_034737, glysoja_017286, glysoja_042866, glysoja_035681, glysoja_021788, glysoja_032093, glysoja_041621, glysoja_021011, glysoja_001741, glysoja_048250, glysoja_014273, glysoja_042707, glysoja_009228, glysoja_044560, glysoja_008554, glysoja_043102, glysoja_001815,
glysoja_039052, glysoja_018589, glysoja_029160, glysoja_015423, glysoja_012890, glysoja_001752, glysoja_007555, glysoja_026484, glysoja_025039, glysoja_006016, glysoja_015310, glysoja_020884, glysoja_018693, glysoja_038995, glysoja_048822, glysoja_044141, glysoja_010989, glysoja_026524, glysoja_001551, glysoja_017874, glysoja_013152, glysoja_042185, glysoja_049029, glysoja_010111, glysoja_007644,
glysoja_043651, glysoja_032433, glysoja_039835, glysoja_006634, glysoja_032377, glysoja_021341, glysoja_014826, glysoja_049687, glysoja_049039, glysoja_044603, glysoja_037845, glysoja_030887, glysoja_041277, glysoja_043013, glysoja_003677, glysoja_006184, glysoja_013518, glysoja_009221, glysoja_029663, glysoja_021841, glysoja_049418, glysoja_002615, glysoja_034143, glysoja_034540, glysoja_038684,
glysoja_022229, glysoja_017929, glysoja_029932, glysoja_011941, glysoja_035763, glysoja_027376, glysoja_045035, glysoja_029513, glysoja_019424, glysoja_009560, glysoja_031139, glysoja_044524, glysoja_027649, glysoja_025776, glysoja_045391, glysoja_000192, glysoja_012363, glysoja_013238, glysoja_031421, glysoja_027483, glysoja_035646, glysoja_024183, glysoja_014406, glysoja_003156, glysoja_044272,
glysoja_040460, glysoja_025729, glysoja_046120, glysoja_046061, glysoja_038574, glysoja_009243, glysoja_014499, glysoja_023320, glysoja_048984, glysoja_013861, glysoja_034869, glysoja_017141, glysoja_045913, glysoja_012743, glysoja_047738, glysoja_011470, glysoja_035524, glysoja_014708, glysoja_007215, glysoja_043824, glysoja_017701, glysoja_024463, glysoja_000858, glysoja_040503, glysoja_036912,
glysoja_001308, glysoja_033537, glysoja_012953, glysoja_021488, glysoja_035910, glysoja_029890, glysoja_014537, glysoja_040177, glysoja_025617, glysoja_030460, glysoja_006645, glysoja_046926, glysoja_033359, glysoja_005741, glysoja_014549, glysoja_036268, glysoja_042732, glysoja_019047, glysoja_013453, glysoja_044339, glysoja_047940, glysoja_044434, glysoja_030917, glysoja_002575, glysoja_011323,
glysoja_037689, glysoja_048810, glysoja_012807, glysoja_043398, glysoja_012771, glysoja_016913, glysoja_047184, glysoja_035956, glysoja_019612, glysoja_012165, glysoja_045096, glysoja_019208, glysoja_020083, glysoja_046266, glysoja_009094, glysoja_037619, glysoja_017846, glysoja_030426, glysoja_024242, glysoja_007752, glysoja_019707, glysoja_007811, glysoja_030947, glysoja_041525, glysoja_032661,
glysoja_002610, glysoja_018825, glysoja_025820, glysoja_050355, glysoja_027044, glysoja_003641, glysoja_034389, glysoja_044720, glysoja_046625, glysoja_009032, glysoja_019310, glysoja_050266, glysoja_049022, glysoja_012762, glysoja_048504, glysoja_008408, glysoja_007461, glysoja_017862, glysoja_033630, glysoja_017595, glysoja_040263, glysoja_008805, glysoja_042308, glysoja_038800, glysoja_039534,
glysoja_043686, glysoja_037604, glysoja_037762, glysoja_033564, glysoja_037346, glysoja_010584, glysoja_016116, glysoja_042608, glysoja_050158, glysoja_041661, glysoja_023076, glysoja_015953, glysoja_047956, glysoja_025262, glysoja_042628, glysoja_036372, glysoja_014174, glysoja_037443, glysoja_043342, glysoja_020109, glysoja_016377, glysoja_019344, glysoja_012003, glysoja_003432, glysoja_008577,
glysoja_029934, glysoja_025306, glysoja_022399, glysoja_019245, glysoja_008771, glysoja_049048, glysoja_010815, glysoja_037622, glysoja_003790, glysoja_014556, glysoja_006237, glysoja_031790, glysoja_011581, glysoja_024914, glysoja_023592, glysoja_012143, glysoja_005389, glysoja_016231, glysoja_030024, glysoja_026175, glysoja_045664, glysoja_037861, glysoja_024688, glysoja_020735, glysoja_035351,
glysoja_049050, glysoja_026530, glysoja_025373, glysoja_045841, glysoja_036724, glysoja_030247, glysoja_028623, glysoja_034137, glysoja_027327, glysoja_022624, glysoja_028057, glysoja_031568, glysoja_017517, glysoja_029852, glysoja_015529, glysoja_004817, glysoja_007175, glysoja_040179, glysoja_011873, glysoja_017433, glysoja_024910, glysoja_036229, glysoja_041833, glysoja_000743, glysoja_008812,
glysoja_045071, glysoja_026160, glysoja_031701, glysoja_030790, glysoja_016359, glysoja_025814, glysoja_003155, glysoja_014958, glysoja_028435, glysoja_044671, glysoja_018041, glysoja_032870, glysoja_008980, glysoja_020867, glysoja_038287, glysoja_009848, glysoja_023993, glysoja_028697, glysoja_042862, glysoja_042841, glysoja_025217, glysoja_035056, glysoja_019148, glysoja_049817, glysoja_046921,
glysoja_042994, glysoja_016675, glysoja_008234, glysoja_024308, glysoja_017920, glysoja_029741, glysoja_039684, glysoja_048476, glysoja_008288, glysoja_010146, glysoja_048784, glysoja_029345, glysoja_003311, glysoja_049203, glysoja_049223, glysoja_029346, glysoja_032242, glysoja_029836, glysoja_036238, glysoja_015970, glysoja_045502, glysoja_039530, glysoja_049339, glysoja_035535, glysoja_037780,
glysoja_047317, glysoja_034136, glysoja_005584, glysoja_013644, glysoja_039118, glysoja_004248, glysoja_042658, glysoja_022708, glysoja_009327, glysoja_026322, glysoja_010379, glysoja_010836, glysoja_038754, glysoja_026002, glysoja_015651, glysoja_013347, glysoja_047704, glysoja_033071, glysoja_031085, glysoja_032045, glysoja_005273, glysoja_031719, glysoja_015938, glysoja_023981, glysoja_038876,
glysoja_044607, glysoja_008997, glysoja_030437, glysoja_022741, glysoja_010928, glysoja_045211, glysoja_026304, glysoja_041455, glysoja_032586, glysoja_008989, glysoja_002212, glysoja_014704, glysoja_048166, glysoja_024340, glysoja_010896, glysoja_046986, glysoja_025571, glysoja_036856, glysoja_040450, glysoja_048523, glysoja_047828, glysoja_021120, glysoja_029790, glysoja_005339, glysoja_036143,
glysoja_024211, glysoja_047249, glysoja_033106, glysoja_010930, glysoja_046220, glysoja_031886, glysoja_000516, glysoja_032796, glysoja_044008, glysoja_037770, glysoja_009517, glysoja_026687, glysoja_042714, glysoja_017558, glysoja_046831, glysoja_021827, glysoja_037763, glysoja_009577, glysoja_013464, glysoja_005301, glysoja_010966, glysoja_003962, glysoja_001830, glysoja_014180, glysoja_025939,
glysoja_044790, glysoja_025156, glysoja_025363, glysoja_027851, glysoja_024482, glysoja_031770, glysoja_010186, glysoja_004394, glysoja_015346, glysoja_035237, glysoja_008402, glysoja_034039, glysoja_049142, glysoja_045338, glysoja_043720, glysoja_044165, glysoja_016407, glysoja_043051, glysoja_011516, glysoja_024067, glysoja_006749, glysoja_017956, glysoja_006563, glysoja_032448, glysoja_045014,
glysoja_038803, glysoja_010953, glysoja_021153, glysoja_048769, glysoja_019616, glysoja_017971, glysoja_026216, glysoja_030623, glysoja_015260, glysoja_024998, glysoja_023569, glysoja_026544, glysoja_049784, glysoja_046147, glysoja_043933, glysoja_045830, glysoja_012488, glysoja_037130, glysoja_028286, glysoja_045568, glysoja_007492, glysoja_046276, glysoja_031093, glysoja_016173, glysoja_002916,
glysoja_025904, glysoja_012958, glysoja_027227, glysoja_017310, glysoja_018060, glysoja_036224, glysoja_013525, glysoja_035995, glysoja_026545, glysoja_039440, glysoja_046615, glysoja_005903, glysoja_002271, glysoja_047885, glysoja_046689, glysoja_043273, glysoja_035825, glysoja_027377, glysoja_044168, glysoja_010979, glysoja_009138, glysoja_043286, glysoja_030141, glysoja_020799, glysoja_041119,
glysoja_046753, glysoja_011349, glysoja_013873, glysoja_005569, glysoja_033697, glysoja_014408, glysoja_013592, glysoja_028047, glysoja_003941, glysoja_041367, glysoja_027737, glysoja_004940, glysoja_023342, glysoja_013192, glysoja_026639, glysoja_031994, glysoja_014132, glysoja_006001, glysoja_009168, glysoja_037525, glysoja_018412, glysoja_044343, glysoja_047308, glysoja_020589, glysoja_048940,
glysoja_000472, glysoja_040703, glysoja_000511, glysoja_020203, glysoja_043233, glysoja_044510, glysoja_010164, glysoja_015048, glysoja_015764, glysoja_030282, glysoja_003450, glysoja_010263, glysoja_002418, glysoja_001327, glysoja_004908, glysoja_035388, glysoja_013912, glysoja_025534, glysoja_006559, glysoja_016405, glysoja_017085, glysoja_001879, glysoja_032756, glysoja_008357, glysoja_001449,
glysoja_016020, glysoja_003899, glysoja_039457, glysoja_032510, glysoja_034556, glysoja_020069, glysoja_017132, glysoja_008400, glysoja_030121, glysoja_030925, glysoja_017823, glysoja_003608, glysoja_015727, glysoja_048935, glysoja_045640, glysoja_049289, glysoja_045324, glysoja_043681, glysoja_001528, glysoja_003124, glysoja_038253, glysoja_028081, glysoja_035352, glysoja_007397, glysoja_045214,
glysoja_040283, glysoja_006208, glysoja_021794, glysoja_000482, glysoja_002660, glysoja_038597, glysoja_042889, glysoja_030953, glysoja_009906, glysoja_021075, glysoja_044374, glysoja_007759, glysoja_038971, glysoja_040123, glysoja_013812, glysoja_047923, glysoja_023807, glysoja_008019, glysoja_009150, glysoja_020196, glysoja_008838, glysoja_001801, glysoja_026446, glysoja_017507, glysoja_026090,
glysoja_013473, glysoja_012249, glysoja_042420, glysoja_023936, glysoja_037624, glysoja_017265, glysoja_015327, glysoja_022129, glysoja_028519, glysoja_018137, glysoja_046530, glysoja_028537, glysoja_045403, glysoja_020989, glysoja_020893, glysoja_001063, glysoja_013188, glysoja_045639, glysoja_049889, glysoja_028161, glysoja_045353, glysoja_005830, glysoja_008703, glysoja_005135, glysoja_003035,
glysoja_049179, glysoja_012899, glysoja_006887, glysoja_019462, glysoja_009080, glysoja_001629, glysoja_027420, glysoja_000307, glysoja_012832, glysoja_050054, glysoja_020740, glysoja_011372, glysoja_011602, glysoja_043887, glysoja_033198, glysoja_025574, glysoja_042486, glysoja_009696, glysoja_008280, glysoja_005491, glysoja_019276, glysoja_026889, glysoja_002776, glysoja_027093, glysoja_042636,
glysoja_011871, glysoja_007908, glysoja_043939, glysoja_041596, glysoja_025543, glysoja_020387, glysoja_017742, glysoja_003502, glysoja_021063, glysoja_036072, glysoja_000777, glysoja_005901, glysoja_017495, glysoja_030049, glysoja_004760, glysoja_007340, glysoja_034139, glysoja_023932, glysoja_027104, glysoja_044057, glysoja_023274, glysoja_008899, glysoja_033807, glysoja_014643, glysoja_031036,
glysoja_044429, glysoja_022811, glysoja_042309, glysoja_037855, glysoja_006179, glysoja_003837, glysoja_012314, glysoja_017608, glysoja_040574, glysoja_009605, glysoja_042541, glysoja_047337, glysoja_012583, glysoja_020841, glysoja_014075, glysoja_029308, glysoja_040081, glysoja_034307, glysoja_043267, glysoja_010439, glysoja_017145, glysoja_020979, glysoja_036180, glysoja_041595, glysoja_043725,
glysoja_029666, glysoja_002204, glysoja_025104, glysoja_008358, glysoja_016798, glysoja_000894, glysoja_043992, glysoja_023069, glysoja_024093, glysoja_002361, glysoja_027306, glysoja_046814, glysoja_007852, glysoja_010267, glysoja_008299, glysoja_042193, glysoja_036999, glysoja_031314, glysoja_039828, glysoja_027937, glysoja_044868, glysoja_017905, glysoja_010777, glysoja_013129, glysoja_015641,
glysoja_035422, glysoja_008054, glysoja_003007, glysoja_021014, glysoja_011768, glysoja_021965, glysoja_032590, glysoja_016137, glysoja_009877, glysoja_042777, glysoja_001245, glysoja_012923, glysoja_023236, glysoja_019454, glysoja_017361, glysoja_010598, glysoja_005935, glysoja_004943, glysoja_026013, glysoja_028299, glysoja_033540, glysoja_019894, glysoja_045298, glysoja_045448, glysoja_042306,
glysoja_009142, glysoja_028695, glysoja_039925, glysoja_027030, glysoja_022699, glysoja_001614, glysoja_040985, glysoja_020208, glysoja_000646, glysoja_006480, glysoja_028548, glysoja_029888, glysoja_000303, glysoja_050303, glysoja_032780, glysoja_001424, glysoja_017802, glysoja_040801, glysoja_005562, glysoja_018709, glysoja_008249, glysoja_018822, glysoja_015298, glysoja_049890, glysoja_007099,
glysoja_003783, glysoja_026213, glysoja_039192, glysoja_039145, glysoja_006042, glysoja_041945, glysoja_039370, glysoja_025123, glysoja_030171, glysoja_046571, glysoja_014050, glysoja_040551, glysoja_036970, glysoja_038330, glysoja_024112, glysoja_003851, glysoja_016342, glysoja_027765, glysoja_003817, glysoja_024492, glysoja_039641, glysoja_023949, glysoja_026049, glysoja_017362, glysoja_017437,
glysoja_039421, glysoja_010543, glysoja_041062, glysoja_004769, glysoja_044420, glysoja_003141, glysoja_003714, glysoja_006359, glysoja_038258, glysoja_003826, glysoja_044345, glysoja_001439, glysoja_038421, glysoja_025915, glysoja_044964, glysoja_030165, glysoja_007524, glysoja_043908, glysoja_019920, glysoja_002769, glysoja_026385, glysoja_008451, glysoja_004576, glysoja_046613, glysoja_026337,
glysoja_002472, glysoja_026455, glysoja_041365, glysoja_047623, glysoja_034127, glysoja_022630, glysoja_036645, glysoja_015765, glysoja_022628, glysoja_040735, glysoja_004093, glysoja_046019, glysoja_004485, glysoja_017416, glysoja_046517, glysoja_034432, glysoja_013277, glysoja_003393, glysoja_005190, glysoja_030651, glysoja_035194, glysoja_004703, glysoja_020001, glysoja_040368, glysoja_025601,
glysoja_017114, glysoja_007013, glysoja_019416, glysoja_045538, glysoja_028770, glysoja_023729, glysoja_002906, glysoja_021108, glysoja_042374, glysoja_027667, glysoja_026209, glysoja_016317, glysoja_036984, glysoja_028149, glysoja_048713, glysoja_008578, glysoja_047427, glysoja_039875, glysoja_012352, glysoja_015743, glysoja_029253, glysoja_015598, glysoja_033105, glysoja_028199, glysoja_009038,
glysoja_035470, glysoja_007864, glysoja_042421, glysoja_031929, glysoja_022474, glysoja_024769, glysoja_050062, glysoja_020493, glysoja_017046, glysoja_039695, glysoja_023029, glysoja_048308, glysoja_020161, glysoja_017227, glysoja_005877, glysoja_030751, glysoja_013086, glysoja_034618, glysoja_001032, glysoja_038315, glysoja_042456, glysoja_049682, glysoja_025825, glysoja_010997, glysoja_043544,
glysoja_031876, glysoja_025463, glysoja_046178, glysoja_012217, glysoja_023113, glysoja_044334, glysoja_040840, glysoja_010883, glysoja_026224, glysoja_031350, glysoja_031877, glysoja_037007, glysoja_028096, glysoja_016351, glysoja_040009, glysoja_005228, glysoja_002325, glysoja_038303, glysoja_018603, glysoja_016336, glysoja_000862, glysoja_034361, glysoja_046789, glysoja_046795, glysoja_032392,
glysoja_033516, glysoja_016530, glysoja_036309, glysoja_038512, glysoja_039018, glysoja_048241, glysoja_016657, glysoja_016694, glysoja_009697, glysoja_037267, glysoja_011122, glysoja_000578, glysoja_024571, glysoja_000138, glysoja_046668, glysoja_034954, glysoja_041721, glysoja_049336, glysoja_024999, glysoja_038704, glysoja_038757, glysoja_035912, glysoja_036594, glysoja_042008, glysoja_015245,
glysoja_028410, glysoja_040330, glysoja_035710, glysoja_001633, glysoja_003832, glysoja_007669, glysoja_030603, glysoja_021208, glysoja_045680, glysoja_036512, glysoja_001804, glysoja_025026, glysoja_006084, glysoja_048398, glysoja_029967, glysoja_013320, glysoja_045610, glysoja_015961, glysoja_015418, glysoja_001805, glysoja_024671, glysoja_019118, glysoja_043330, glysoja_020499, glysoja_046368,
glysoja_039427, glysoja_049668, glysoja_046997, glysoja_029019, glysoja_034031, glysoja_009936, glysoja_027909, glysoja_032143, glysoja_013839, glysoja_015176, glysoja_026078, glysoja_016719, glysoja_048686, glysoja_037616, glysoja_016275, glysoja_008155, glysoja_043011, glysoja_001114, glysoja_013118, glysoja_041095, glysoja_012345, glysoja_021658, glysoja_017038, glysoja_005870, glysoja_028928,
glysoja_017918, glysoja_036989, glysoja_031320, glysoja_049914, glysoja_019863, glysoja_011409, glysoja_030038, glysoja_018800, glysoja_033672, glysoja_021553, glysoja_046495, glysoja_027146, glysoja_027724, glysoja_044784, glysoja_042125, glysoja_033468, glysoja_035607, glysoja_004099, glysoja_045089, glysoja_049649, glysoja_009064, glysoja_004968, glysoja_041906, glysoja_018461, glysoja_026502,
glysoja_050180, glysoja_050259, glysoja_040552, glysoja_010030, glysoja_001981, glysoja_026833, glysoja_008709, glysoja_035650, glysoja_005992, glysoja_046783, glysoja_014189, glysoja_039439, glysoja_004323, glysoja_045755, glysoja_020335, glysoja_033679, glysoja_042941, glysoja_021770, glysoja_043691, glysoja_029977, glysoja_002500, glysoja_050098, glysoja_042689, glysoja_014461, glysoja_007857,
glysoja_012861, glysoja_028260, glysoja_030419, glysoja_005650, glysoja_042275, glysoja_000427, glysoja_012977, glysoja_024535, glysoja_016643, glysoja_000800, glysoja_010355, glysoja_010147, glysoja_031617, glysoja_012914, glysoja_050096, glysoja_021460, glysoja_001221, glysoja_008763, glysoja_046821, glysoja_014821, glysoja_031606, glysoja_050006, glysoja_006472, glysoja_029638, glysoja_013932,
glysoja_037755, glysoja_005960, glysoja_038714, glysoja_010214, glysoja_043989, glysoja_046379, glysoja_021918, glysoja_017330, glysoja_039264, glysoja_023245, glysoja_003711, glysoja_026529, glysoja_006664, glysoja_029063, glysoja_040739, glysoja_035534, glysoja_021210, glysoja_046790, glysoja_000895, glysoja_029247, glysoja_009025, glysoja_049068, glysoja_027486, glysoja_013176, glysoja_043641,
glysoja_044869, glysoja_009873, glysoja_037594, glysoja_022867, glysoja_033349, glysoja_017611, glysoja_013571, glysoja_015669, glysoja_026372, glysoja_005347, glysoja_013321, glysoja_034940, glysoja_004530, glysoja_004833, glysoja_004836, glysoja_048888, glysoja_008913, glysoja_010168, glysoja_024884, glysoja_045626, glysoja_007573, glysoja_047182, glysoja_009317, glysoja_036623, glysoja_000137,
glysoja_046999, glysoja_015158, glysoja_046196, glysoja_038607, glysoja_022684, glysoja_048439, glysoja_024352, glysoja_003526, glysoja_004243, glysoja_014977, glysoja_020999, glysoja_022529, glysoja_047631, glysoja_013558, glysoja_041931, glysoja_009363, glysoja_015605, glysoja_021311, glysoja_031028, glysoja_002876, glysoja_020818, glysoja_019551, glysoja_030726, glysoja_015597, glysoja_025449,
glysoja_031196, glysoja_047415, glysoja_001135, glysoja_019278, glysoja_000034, glysoja_026522, glysoja_006921, glysoja_033505, glysoja_004668, glysoja_020353, glysoja_025873, glysoja_010640, glysoja_023859, glysoja_042868, glysoja_041065, glysoja_023067, glysoja_016930, glysoja_030717, glysoja_039726, glysoja_027921, glysoja_034507, glysoja_001181, glysoja_049165, glysoja_049467, glysoja_030051,
glysoja_043648, glysoja_012293, glysoja_008481, glysoja_031442, glysoja_019469, glysoja_010899, glysoja_031864, glysoja_031258, glysoja_040966, glysoja_015666, glysoja_028750, glysoja_050327, glysoja_029561, glysoja_047618, glysoja_032606, glysoja_008066, glysoja_044563, glysoja_015787, glysoja_024599, glysoja_043384, glysoja_038808, glysoja_024400, glysoja_042756, glysoja_010995, glysoja_002600,
glysoja_042413, glysoja_001458, glysoja_003273, glysoja_029650, glysoja_008534, glysoja_017306, glysoja_012059, glysoja_013767, glysoja_004116, glysoja_011619, glysoja_038625, glysoja_040974, glysoja_010335, glysoja_002968, glysoja_000856, glysoja_040855, glysoja_042189, glysoja_038669, glysoja_009774, glysoja_016481, glysoja_033388, glysoja_046298, glysoja_009435, glysoja_026159, glysoja_046740,
glysoja_030125, glysoja_002780, glysoja_017403, glysoja_043468, glysoja_037175, glysoja_035334, glysoja_012742, glysoja_037370, glysoja_049268, glysoja_003318, glysoja_039512, glysoja_019582, glysoja_039055, glysoja_035464, glysoja_043444, glysoja_033292, glysoja_015802, glysoja_017243, glysoja_007136, glysoja_027850, glysoja_028143, glysoja_007581, glysoja_049144, glysoja_034422, glysoja_020988,
glysoja_046579, glysoja_000776, glysoja_009889, glysoja_047661, glysoja_032450, glysoja_047135, glysoja_025121, glysoja_040045, glysoja_020649, glysoja_024922, glysoja_000954, glysoja_046029, glysoja_041005, glysoja_033838, glysoja_014541, glysoja_044087, glysoja_015914, glysoja_044509, glysoja_043341, glysoja_008507, glysoja_019727, glysoja_027008, glysoja_038888, glysoja_026918, glysoja_030987,
glysoja_026506, glysoja_028981, glysoja_041460, glysoja_040459, glysoja_007907, glysoja_041712, glysoja_018042, glysoja_022423, glysoja_011121, glysoja_019146, glysoja_021957, glysoja_009722, glysoja_011499, glysoja_030921, glysoja_038771, glysoja_046564, glysoja_042317, glysoja_039363, glysoja_037529, glysoja_023532, glysoja_013177, glysoja_049931, glysoja_028740, glysoja_031854, glysoja_034628,
glysoja_027637, glysoja_020966, glysoja_003586, glysoja_002326, glysoja_033556, glysoja_019620, glysoja_037609, glysoja_019512, glysoja_000414, glysoja_044161, glysoja_029916, glysoja_032618, glysoja_001360, glysoja_042281, glysoja_019451, glysoja_008405, glysoja_030713, glysoja_001286, glysoja_009969, glysoja_049365, glysoja_026480, glysoja_035791, glysoja_009419, glysoja_014988, glysoja_036676,
glysoja_038793, glysoja_016063, glysoja_045691, glysoja_043910, glysoja_005338, glysoja_023732, glysoja_011572, glysoja_018347, glysoja_003879, glysoja_049647, glysoja_011561, glysoja_040924, glysoja_049341, glysoja_014276, glysoja_036483, glysoja_026051, glysoja_033085, glysoja_003530, glysoja_003849, glysoja_012161, glysoja_042540, glysoja_019662, glysoja_041836, glysoja_049673, glysoja_047428,
glysoja_005826, glysoja_013961, glysoja_045633, glysoja_029402, glysoja_012013, glysoja_001014, glysoja_013990, glysoja_042150, glysoja_013535, glysoja_011096, glysoja_012109, glysoja_021402, glysoja_021567, glysoja_036749, glysoja_017242, glysoja_028354, glysoja_010238, glysoja_022817, glysoja_023841, glysoja_008437, glysoja_021492, glysoja_006262
